A KEGG organism pathway
Organism: Qipengyuania xiapuensis (Prokaryotes > Bacteria > Alphaproteobacteria > Qipengyuania)
Genes are placed on KEGG's reference pathway by orthology. The organism may not use every step.
Only part of this genome's gene assignments is listed here.

## Reactions
* Taurine => 5-L-Glutamyl-taurine. (5-L-Glutamyl)-peptide + Taurine <=> Peptide + 5-L-Glutamyl-taurine (R01687, EC 2.3.2.2). Catalysed by gamma-glutamyltranspeptidase / glutathione hydrolase: ggt (K3162_08215), ggt (K3162_11975).
* L-Alanine <=> Pyruvate. L-Alanine + NAD+ + H2O <=> Pyruvate + Ammonia + NADH + H+ (R00396, EC 1.4.1.1). Catalysed by alanine dehydrogenase: ald (K3162_07110).

This pathway is Taurine and hypotaurine metabolism - Qipengyuania xiapuensis.
KEGG pathway qxi00430
Class: Metabolism > Metabolism of other amino acids
